(S)-allantoin degradation in Deinococcus hopiensis KR-140

Class: Nitrogen metabolism. Proteins placed by automatic annotation (unreviewed entries).

Sub-pathway: allantoate from (S)-allantoin
Step 1 of 1: allantoinase (EC 3.5.2.5). Genes: allB (SAMN00790413_05568, A0A1W1UIB6)
  (S)-allantoin + H2O = allantoate + H(+) [RHEA:17029]
